MapMan bin: Cell division > DNA replication > preinitiation > helicase auxiliary factor (CDT1)
Species: Chenopodium quinoa
Database: MapMan bin assignment (MapMan store resource 546)
Identifier: 13.1.1.3
Parent bin: Cell division > DNA replication > preinitiation

Genes assigned to this bin (9):
aur62001297-ra aur62003976-ra aur62011890-ra aur62024731-ra aur62025682-ra aur62030102-ra aur62032598-ra aur62034150-ra aur62040269-ra
